Protoporphyrin-IX biosynthesis in Parasphingopyxis marina

Class: Porphyrin-containing compound metabolism. Proteins placed by automatic annotation (unreviewed entries).

Sub-pathway: 5-aminolevulinate from glycine
Step 1 of 1: 5-aminolevulinate synthase (EC 2.3.1.37). Genes: hemA (H6P80_07775, A0A842HU79)
  succinyl-CoA + glycine + H(+) = 5-aminolevulinate + CO2 + CoA [RHEA:12921]

Sub-pathway: coproporphyrinogen-III from 5-aminolevulinate
Step 1 of 4: porphobilinogen synthase (EC 4.2.1.24). Genes: hemB (H6P80_10325, A0A842I033)
  2 5-aminolevulinate = porphobilinogen + 2 H2O + H(+) [RHEA:24064]
Step 2 of 4: hydroxymethylbilane synthase (EC 2.5.1.61). Genes: hemC (H6P80_01700, A0A842HXU7)
  4 porphobilinogen + H2O = hydroxymethylbilane + 4 NH4(+) [RHEA:13185]
Step 4 of 4: uroporphyrinogen decarboxylase (EC 4.1.1.37). Genes: hemE (H6P80_01480, A0A842HV68)
  uroporphyrinogen III + 4 H(+) = coproporphyrinogen III + 4 CO2 [RHEA:19865]

Sub-pathway: protoporphyrin-IX from protoporphyrinogen-IX
Step 1 of 1. Genes: H6P80_01485 (A0A842HTD4)
  protoporphyrinogen IX + 3 A = protoporphyrin IX + 3 AH2 [RHEA:62000]
